Pathway: Two-component system - Crocosphaera watsonii
KEGG pathway cwa02020
Organism: Crocosphaera watsonii (Prokaryotes > Bacteria > Cyanobacteriota > Crocosphaera)
Genes are placed on KEGG's reference pathway by orthology. The organism may not use every step.
Class: Environmental Information Processing > Signal transduction

Interactions and regulation (reference wiring, genes placed by orthology)
- Orthophosphate is linked to CwatDRAFT_5910 [phoR] (relation type not given).
- CwatDRAFT_5910 [phoR] activates CwatDRAFT_2775 [phoB] and CwatDRAFT_2189 [phoB1] by phosphorylation.
- Manganese is linked to CwatDRAFT_4063 [manS] (relation type not given).
- CwatDRAFT_4063 [manS] activates CwatDRAFT_4784 [manR] by phosphorylation.
- CwatDRAFT_4784 [manR] represses expression of CwatDRAFT_3126 [mntC], CwatDRAFT_3127 [mntA] and CwatDRAFT_3128 [mntB].
- CwatDRAFT_0946 [nblS] activates CwatDRAFT_5993 [nblR] by phosphorylation.
- CwatDRAFT_3584 [sasA] activates CwatDRAFT_6453 [rpaA] by phosphorylation.
- Hydrogen is linked to the complex of CwatDRAFT_0515 [hupU] + CwatDRAFT_0516 [hupV] (relation type not given).
- The complex of CwatDRAFT_5605 [pilJ] + CwatDRAFT_5604 [pilI] activates CwatDRAFT_0315 [pilH]/CwatDRAFT_1510 [pilH]/CwatDRAFT_5603 [pilH] by phosphorylation.
- The complex of CwatDRAFT_2356 [pixI] + CwatDRAFT_2018 [pixL]/CwatDRAFT_2361 [pixL] activates CwatDRAFT_2354 [pixG]/CwatDRAFT_3814 [pixG]/CwatDRAFT_5397 [pixG] and CwatDRAFT_2355 [pixH] by phosphorylation.
- CwatDRAFT_2808 [cph1]/CwatDRAFT_6440 [cph1] activates CwatDRAFT_2809 [rcp1] by phosphorylation.
- CwatDRAFT_5306 [wspC] activates CwatDRAFT_5307 [wspA] by methylation.

Genes
- CwatDRAFT_5910: ATP-binding region, ATPase-like:Histidine kinase A, N-terminal [K07636; EC 2.7.13.3]
- CwatDRAFT_2775: Response regulator receiver:Transcriptional regulatory protein, C-terminal [K07657]
- CwatDRAFT_2189: Response regulator receiver:Transcriptional regulatory protein, C-terminal [K07658]
- CwatDRAFT_4928: extracellular solute-binding protein, family 1 [K02040]
- CwatDRAFT_5160: extracellular solute-binding protein, family 1 [K02040]
- CwatDRAFT_6534: homolog of ABC-type phosphate transport system substrate-binding protein SphX/PstS [K02040]
- CwatDRAFT_0488: Oxidoreductase, molybdopterin binding [K07147; EC 1.8.-.-]
- CwatDRAFT_6660: Cytochrome oxidase assembly [K02259; EC 1.17.99.9]
- CwatDRAFT_1540: chromosomal replication initiator protein, DnaA [K02313]
- CwatDRAFT_4063: ATP-binding region, ATPase-like:Histidine kinase A, N-terminal [K11520; EC 2.7.13.3]
- CwatDRAFT_4784: Response regulator receiver:Transcriptional regulatory protein, C-terminal [K11521]
- CwatDRAFT_3126: Periplasmic solute binding protein [K11601]
- CwatDRAFT_3127: ABC transporter [K11603; EC 7.2.2.5]
- CwatDRAFT_3128: ABC-3 [K11602]
- CwatDRAFT_0946: PAS [K07769; EC 2.7.13.3]
- CwatDRAFT_5993: Response regulator receiver:Transcriptional regulatory protein, C-terminal [K11332]
- CwatDRAFT_3584: ATP-binding region, ATPase-like:Histidine kinase A, N-terminal:Histidine kinase [K08479; EC 2.7.13.3]
- CwatDRAFT_6453: Response regulator receiver:Transcriptional regulatory protein, C-terminal [K10697]
- CwatDRAFT_5773: Response regulator receiver:Transcriptional regulatory protein, C-terminal [K11329]
- CwatDRAFT_1382: Peptidase M15D, vanX D-ala-D-ala dipeptidase [K08641; EC 3.4.13.22]
- CwatDRAFT_5592: Peptidase M15B and M15C, D,D-carboxypeptidase VanY/endolysins [K07260; EC 3.4.17.14]
- CwatDRAFT_4350: Malate dehydrogenase (oxaloacetate decarboxylating) [K00027; EC 1.1.1.38]
- CwatDRAFT_5090: Major facilitator superfamily [K08177]
- CwatDRAFT_3226: Fatty acid desaturase [K10255; EC 1.14.19.23, 1.14.19.45]
- CwatDRAFT_5150: Fatty acid desaturase [K10255; EC 1.14.19.23, 1.14.19.45]
- CwatDRAFT_5924: Nitrogen regulatory protein P-II [K04751]
- CwatDRAFT_5271: Glutamine synthetase type I [K01915; EC 6.3.1.2]
- CwatDRAFT_0336: hypothetical protein [K02650]
- CwatDRAFT_1448: hypothetical protein [K02650]
- CwatDRAFT_5987: hypothetical protein [K02650]
- CwatDRAFT_0515: NADH ubiquinone oxidoreductase, 20 kDa subunit [K23548; EC 1.12.99.6]
- CwatDRAFT_0516: Nickel-dependent hydrogenase, large subunit [K23549; EC 1.12.99.6]
- CwatDRAFT_0316: similar to Chemotaxis signal transduction protein [K03408]
- CwatDRAFT_5605: Histidine kinase, HAMP region:Bacterial chemotaxis sensory transducer [K02660]
- CwatDRAFT_5604: hypothetical protein [K02659]
- CwatDRAFT_0315: Response regulator receiver [K02658]
- CwatDRAFT_1510: Response regulator receiver [K02658]
- CwatDRAFT_5603: Response regulator receiver [K02658]
- CwatDRAFT_2356: CheW-like protein [K11524]
- CwatDRAFT_2018: Response regulator receiver:CheW-like protein:ATP-binding region, ATPase-like [K11526]
- CwatDRAFT_2361: ATP-binding region, ATPase-like:Hpt [K11526]
- CwatDRAFT_2354: Response regulator receiver [K11522]
- CwatDRAFT_3814: GGDEF:Response regulator receiver [K11522]
- CwatDRAFT_5397: two-component response regulator (PatA subfamily) [K11522]
- CwatDRAFT_2355: Response regulator receiver [K11523]
- CwatDRAFT_5306: Protein-glutamate O-methyltransferase [K13486]
- CwatDRAFT_5307: Histidine kinase, HAMP region:Bacterial chemotaxis sensory transducer [K13487]
- CwatDRAFT_4087: similar to Chemotaxis signal transduction protein [K13489]
- CwatDRAFT_2808: Phytochrome:GAF:ATP-binding region, ATPase-like:Histidine kinase A, N-terminal [K11354; EC 2.7.13.3]
- CwatDRAFT_6440: GAF [K11354; EC 2.7.13.3]
- CwatDRAFT_2809: Response regulator receiver [K11355]
- CwatDRAFT_5278: Response regulator receiver [K11443]
- CwatDRAFT_0905: TRAP dicarboxylate transporter-DctP subunit [K11688]
- CwatDRAFT_3758: Tripartite ATP-independent periplasmic transporter, DctQ component [K11689]
- CwatDRAFT_3759: TRAP dicarboxylate transporter, DctM subunit [K11690]
- CwatDRAFT_3858: Cyclic nucleotide-binding:Bacterial regulatory protein, Crp [K10914]
- CwatDRAFT_4869: Cyclic nucleotide-binding [K10914]
- CwatDRAFT_5268: Cyclic nucleotide-binding [K10914]
- CwatDRAFT_2717: Glutaminase [K01425; EC 3.5.1.2]
- CwatDRAFT_6702: Glutaminase [K01425; EC 3.5.1.2]
- CwatDRAFT_6130: Response regulator receiver:GAF:ATP-binding region, ATPase-like:Histidine kinase A, N-terminal [K11356; EC 2.7.13.3]
- CwatDRAFT_2527: hypothetical protein [K01991]
- CwatDRAFT_1345: Low molecular weight phosphotyrosine protein phosphatase [K25307; EC 3.1.3.48]
- CwatDRAFT_5302: UDP-N-acetylglucosamine 2-epimerase [K01791; EC 5.1.3.14]
